EMBL GEMs Elstera litoralis Dia 1: Exchange and demand reactions
Organism: Elstera litoralis Dia 1
167 reactions.

Boundary reactions, extracellular space, both ways: (S)-Propane-1,2-diol; D-Glucose; H2O; 2-Dehydro-D-gluconate; H+; D-Glycerate 2-phosphate; 3,4-Dihydroxybenzoate; 3,4-Dihydroxy-trans-cinnamate; L-Leucine; 3'-AMP; 3'-cmp; 3'-GMP; 3 Hydroxyphenylacetic acid; 3-Phospho-D-glycerate; 3'-UMP; 4-Hydroxybenzaldehyde; 4-Hydroxy-L-threonine; Chloride; Acetoacetate; Acetaldehyde; Acetate; Cis-Aconitate; Phosphate; O-Acetyl-L-serine; R Acetoin; Ammonium; Agmatine; 2-Oxoglutarate; D-Alanyl-D-alanine; D-Alanine; Glycine; L-Arginine; Cys-Gly; D Arabinose; Fe3+; L-Lysine; Ornithine; L-Aspartate; Potassium; L-Proline; Cellobiose; Methanol; Butyrate (n-C4:0); Benzoate; Calcium; Magnesium; Mn2+; Co2+; Zinc; Succinate; Formate; Cold adapted KDO(2)-lipid (A); CO2; Coenzyme A; Cu2+; Cu+; O2; L-Glutamate; Diacetyl; Decanoate (n-C10:0); Dodecanoate (n-C12:0); 2-Dehydro-3-deoxy-D-gluconate; Deoxyribose; D-Serine; 1-deoxy-D-xylulose; D-Galacturonate; Hexadecanoate (n-C16:0); Hexadecenoate (n-C16:1); Octadecanoate (n-C18:0); Octadecenoate (n-C18:1); Tetradecanoate (n-C14:0); Ethanolamine; Ethanol; H2; Fe2+; Enterochelin; Fe-enterobactin; Ferulate; Formamide; Folate; D-Fructose; Fumarate; D-Glucose 1-phosphate; Sn-Glycero-3-phosphocholine; Sn-Glycero-3-phospho-1-inositol; Glycerophosphoserine; Beta D-Galactose; D-Galactonate; D-Galactarate; Reduced glutathione; D-Glucuronate; Glycerol 3-phosphate; D-Glyceraldehyde; Glycine betaine; Glycerol 2-phosphate; Glycolate; Glycerol; 4-Amino-4-deoxy-L-arabinose modified core oligosaccharide lipid A (G. metallireducens, variant 1); Guanine; Hydrogen sulfide; L-Histidine; 4-Hydroxyphenylacetate; Hexanoate (n-C6:0); Taurine; Isobutyrate; Isocitrate; Indole 3 acetaldehyde; L-Idonate; L-Isoleucine; Myo-Inositol; KDO(2)-lipid IV(A); Lactose; KDO(2)-lipid (A); Maltohexaose; D-Mannose 6-phosphate; Two linked disacharide pentapeptide murein units (uncrosslinked, middle of chain); Two disacharide linked murein units, pentapeptide crosslinked tetrapeptide (A2pm->D-ala) (middle of chain); Two disacharide linked murein units, pentapeptide corsslinked tripeptide (A2pm->A2pm) (middle of chain); Three linked disacharide pentapeptide murein units (uncrosslinked, middle of chain); Three disacharide linked murein units (pentapeptide crosslinked tetrapeptide (A2pm->D-ala) tetrapeptide corsslinked tetrapeptide (A2pm->D-ala)) (middle of chain); Two disacharide linked murein units, tetrapeptide corsslinked tetrapeptide (A2pm->D-ala) (middle of chain); Three disacharide linked murein units (tetrapeptide crosslinked tetrapeptide (A2pm->D-ala) & tetrapeptide corsslinked tetrapeptide (A2pm->D-ala)) (middle of chain); Two linked disacharide pentapeptide and tetrapeptide murein units (uncrosslinked, middle of chain); Two linked disacharide tetrapeptide murein units (uncrosslinked, middle of chain); Two linked disacharide tetrapeptide and tripeptide murein units (uncrosslinked, middle of chain); Two linked disacharide pentapeptide and tripeptide murein units (uncrosslinked, middle of chain); L-Methionine; Undecaprenyl-diphospho-N-acetylmuramoyl-(N-acetylglucosamine)-L-ala-D-glu-meso-2,6-diaminopimeloyl-D-ala-D-ala; Undecaprenyl diphosphate; NMN; Nicotinamide; Nitrite; N Ribosylnicotinamide C11H15N2O5; Nitrate; Nitric oxide; Oxaloacetate; Undecaprenyl diphosphate galactose-rhamnose-mannose-abequose-acetyl; Octanoate (n-C8:0); Phenylacetic acid; Propionate (n-C3:0); L-Prolinylglycine; Putrescine; Pyridoxine; Pyruvate; Sulfate; L-Valine; Raffinose; Ribitol; Spermidine; Urea.
Boundary reactions, extracellular space, both ways: D-Ribose; L-Rhamnose; Salmochelin-S4-Fe-III; Salmochelin-S4; Shikimate; D-tartrate; Tetrathionate; Thymine; Toluene; Thiosulfate; Tetradecenoate (n-C14:1); D-Xylose.
Boundary reactions, cytosol, leaves the system: 4-Hydroxy-benzyl alcohol; 5'-deoxyribose; Aminoacetaldehyde; Heme O; Siroheme.